A KEGG organism pathway
Organism: Gordonia sp. KTR9 (Prokaryotes > Bacteria > Actinomycetota > Gordonia)
Projected from a reference pathway through KEGG orthologs, so not all of it need apply to this organism.

[Reaction sequence 1]
1. Pantothenate => D-4'-Phosphopantothenate. ATP + Pantothenate <=> ADP + D-4'-Phosphopantothenate (R03018, EC 2.7.1.33). Catalysed by type I pantothenate kinase: KTR9_1622; type III pantothenate kinase: KTR9_3933.
2. D-4'-Phosphopantothenate => (R)-4'-Phosphopantothenoyl-L-cysteine. CTP + D-4'-Phosphopantothenate + L-Cysteine <=> CMP + Diphosphate + (R)-4'-Phosphopantothenoyl-L-cysteine (R04231, EC 6.3.2.5). Catalysed by phosphopantothenoylcysteine decarboxylase / phosphopantothenate---cysteine ligase: KTR9_2262.
3. (R)-4'-Phosphopantothenoyl-L-cysteine => Pantetheine 4'-phosphate. (R)-4'-Phosphopantothenoyl-L-cysteine <=> Pantetheine 4'-phosphate + CO2 (R03269, EC 4.1.1.36). Catalysed by phosphopantothenoylcysteine decarboxylase / phosphopantothenate---cysteine ligase: KTR9_2262.
4. Pantetheine 4'-phosphate <=> Dephospho-CoA. ATP + Pantetheine 4'-phosphate <=> Diphosphate + Dephospho-CoA (R03035, EC 2.7.7.3). Catalysed by pantetheine-phosphate adenylyltransferase: KTR9_1998.
5. Dephospho-CoA => CoA. ATP + Dephospho-CoA <=> ADP + CoA (R00130, EC 2.7.1.24). Catalysed by dephospho-CoA kinase: KTR9_2740.

[Reaction sequence 2 (genes listed for only part of it)]
1. L-Valine <=> 3-Methyl-2-oxobutanoic acid. L-Valine + 2-Oxoglutarate <=> 3-Methyl-2-oxobutanoic acid + L-Glutamate (R01214, EC 2.6.1.42). Catalysed by branched-chain amino acid aminotransferase: KTR9_3062.
2. 3-Methyl-2-oxobutanoic acid => 2-Dehydropantoate. 5,10-Methylenetetrahydrofolate + 3-Methyl-2-oxobutanoic acid + H2O <=> Tetrahydrofolate + 2-Dehydropantoate (R01226, EC 2.1.2.11). Catalysed by 3-methyl-2-oxobutanoate hydroxymethyltransferase: KTR9_3077.
3. 2-Dehydropantoate <=> (R)-Pantoate. Reaction R02472. No gene is listed for this step.
4. New starting compound: L-Aspartate => beta-Alanine. L-Aspartate <=> beta-Alanine + CO2 (R00489, EC 4.1.1.11). Catalysed by aspartate 1-decarboxylase: KTR9_3934.
5. (R)-Pantoate + beta-Alanine => Pantothenate. ATP + (R)-Pantoate + beta-Alanine <=> AMP + Diphosphate + Pantothenate (R02473, EC 6.3.2.1). Catalysed by pantoate--beta-alanine ligase: KTR9_3935.

[Further reactions]
  3-Aminopropanal => beta-Alanine. 3-Aminopropanal + NAD+ + H2O <=> beta-Alanine + NADH + H+ (R00904, EC 1.2.1.3). Catalysed by aldehyde dehydrogenase (NAD+): KTR9_0526, KTR9_0555, KTR9_0570, KTR9_0856, KTR9_1017, KTR9_1518, KTR9_2818, KTR9_2839, KTR9_2849, KTR9_3787, KTR9_4345.
  Pantetheine 4'-phosphate <=> Dephospho-CoA. Dephospho-CoA + H2O <=> Pantetheine 4'-phosphate + AMP (R03036, EC 3.6.1.9). Catalysed by nucleoside triphosphate diphosphatase: KTR9_1475.
  CoA + Apo-[acyl-carrier protein] => Acyl-carrier protein + Adenosine 3',5'-bisphosphate. CoA + Apo-[acyl-carrier protein] <=> Adenosine 3',5'-bisphosphate + Acyl-carrier protein (R01625, EC 2.7.8.7). Catalysed by holo-[acyl-carrier protein] synthase: KTR9_1926; enterobactin synthetase component D / holo-[acyl-carrier protein] synthase: KTR9_2082.
  Acyl-carrier protein => Pantetheine 4'-phosphate + Apo-[acyl-carrier protein]. Acyl-carrier protein + H2O <=> Pantetheine 4'-phosphate + Apo-[acyl-carrier protein] (R01623, EC 3.1.4.14). Catalysed by [acyl-carrier-protein] phosphodiesterase: KTR9_2081.
  Pyruvate => (S)-2-Acetolactate. (S)-2-Acetolactate + CO2 <=> 2 Pyruvate (R00226, EC 2.2.1.6). Catalysed by acetolactate synthase I/II/III large subunit: KTR9_2315, KTR9_3269, KTR9_4402; acetolactate synthase I/III small subunit: KTR9_3268.
  (S)-2-Acetolactate => (R)-2,3-Dihydroxy-3-methylbutanoate. (R)-2,3-Dihydroxy-3-methylbutanoate + NADP+ <=> (S)-2-Acetolactate + NADPH + H+ (R04439, EC 1.1.1.86). Catalysed by ketol-acid reductoisomerase: KTR9_3267.
  (R)-2,3-Dihydroxy-3-methylbutanoate => 3-Methyl-2-oxobutanoic acid. (R)-2,3-Dihydroxy-3-methylbutanoate <=> 3-Methyl-2-oxobutanoic acid + H2O (R04441, EC 4.2.1.9). Catalysed by dihydroxy-acid dehydratase: KTR9_3272, KTR9_4655.
  3-Ureidopropionate => beta-Alanine. 3-Ureidopropionate + H2O <=> beta-Alanine + CO2 + Ammonia (R00905, EC 3.5.1.6). Catalysed by beta-ureidopropionase: KTR9_2427.
  Pantetheine => Pantetheine 4'-phosphate. ATP + Pantetheine <=> ADP + Pantetheine 4'-phosphate (R02971, EC 2.7.1.33). Catalysed by type I pantothenate kinase: KTR9_1622; type III pantothenate kinase: KTR9_3933.
  N-((R)-Pantothenoyl)-L-cysteine => (R)-4'-Phosphopantothenoyl-L-cysteine. ATP + N-((R)-Pantothenoyl)-L-cysteine <=> ADP + (R)-4'-Phosphopantothenoyl-L-cysteine (R04391, EC 2.7.1.33). Catalysed by type I pantothenate kinase: KTR9_1622; type III pantothenate kinase: KTR9_3933.

Name of this pathway: Pantothenate and CoA biosynthesis - Gordonia sp. KTR9
KEGG pathway gor00770
Class: Metabolism > Metabolism of cofactors and vitamins

[Modules complete in this genome]
  Valine/isoleucine biosynthesis, pyruvate => valine / 2-oxobutanoate => isoleucine (M00019)
  Coenzyme A biosynthesis, pantothenate => CoA (M00120)
